Carbon fixation in photosynthetic organisms - Ancylobacter polymorphus
KEGG pathway apol00710
Organism: Ancylobacter polymorphus (Prokaryotes > Bacteria > Alphaproteobacteria > Ancylobacter)
Projected from a reference pathway through KEGG orthologs, so not all of it need apply to this organism.
Class: Metabolism > Energy metabolism

Reductive pentose phosphate cycle (Calvin cycle) (module M00165, complete in this genome)
Step 1: CO2 + D-Ribulose 1,5-bisphosphate => 3-Phospho-D-glycerate. D-Ribulose 1,5-bisphosphate + CO2 + H2O <=> 2 3-Phospho-D-glycerate (R00024, EC 4.1.1.39). Catalysed by ribulose-bisphosphate carboxylase large chain: K9D25_00645; ribulose-bisphosphate carboxylase small chain: K9D25_00640.
Step 2: 3-Phospho-D-glycerate => 3-Phospho-D-glyceroyl phosphate. ATP + 3-Phospho-D-glycerate <=> ADP + 3-Phospho-D-glyceroyl phosphate (R01512, EC 2.7.2.3). Catalysed by phosphoglycerate kinase: K9D25_09575.
Step 3: 3-Phospho-D-glyceroyl phosphate => D-Glyceraldehyde 3-phosphate. D-Glyceraldehyde 3-phosphate + Orthophosphate + NAD+ <=> 3-Phospho-D-glyceroyl phosphate + NADH + H+ (R01061, EC 1.2.1.12). Catalysed by glyceraldehyde 3-phosphate dehydrogenase (phosphorylating): gap (K9D25_09580).
Step 4: D-Glyceraldehyde 3-phosphate <=> Glycerone phosphate (R01015, EC 5.3.1.1). Catalysed by triosephosphate isomerase (TIM): tpiA (K9D25_15100).
Step 5: D-Glyceraldehyde 3-phosphate + Glycerone phosphate => D-Fructose 1,6-bisphosphate. D-Fructose 1,6-bisphosphate <=> Glycerone phosphate + D-Glyceraldehyde 3-phosphate (R01068, EC 4.1.2.13). Catalysed by fructose-bisphosphate aldolase, class I: K9D25_09570; fructose-bisphosphate aldolase, class II: fba (K9D25_00650).
Step 6: D-Fructose 1,6-bisphosphate => D-Fructose 6-phosphate. D-Fructose 1,6-bisphosphate + H2O <=> D-Fructose 6-phosphate + Orthophosphate (R00762, EC 3.1.3.11). Catalysed by fructose-1,6-bisphosphatase I: K9D25_00665; fructose-1,6-bisphosphatase II / sedoheptulose-1,7-bisphosphatase: glpX (K9D25_18075).
Step 7: D-Fructose 6-phosphate + D-Glyceraldehyde 3-phosphate <=> D-Erythrose 4-phosphate + D-Xylulose 5-phosphate (R01067, EC 2.2.1.1). Catalysed by transketolase: tkt (K9D25_00655), tkt (K9D25_09585).
Step 8: D-Erythrose 4-phosphate + Glycerone phosphate => Sedoheptulose 1,7-bisphosphate. Sedoheptulose 1,7-bisphosphate <=> Glycerone phosphate + D-Erythrose 4-phosphate (R01829, EC 4.1.2.13). Catalysed by fructose-bisphosphate aldolase, class I: K9D25_09570; fructose-bisphosphate aldolase, class II: fba.
Step 9: From the product of step 7: D-Erythrose 4-phosphate + D-Fructose 6-phosphate => Sedoheptulose 7-phosphate + D-Glyceraldehyde 3-phosphate. Sedoheptulose 7-phosphate + D-Glyceraldehyde 3-phosphate <=> D-Erythrose 4-phosphate + D-Fructose 6-phosphate (R08575, EC 2.2.1.2). Catalysed by transaldolase: tal (K9D25_04900).
Step 10: From the product of step 8: Sedoheptulose 1,7-bisphosphate => Sedoheptulose 7-phosphate. Sedoheptulose 1,7-bisphosphate + H2O <=> Sedoheptulose 7-phosphate + Orthophosphate (R01845, EC 3.1.3.11, 3.1.3.37). Catalysed by fructose-1,6-bisphosphatase II / sedoheptulose-1,7-bisphosphatase: glpX.
Step 11: Sedoheptulose 7-phosphate + D-Glyceraldehyde 3-phosphate <=> D-Ribose 5-phosphate + D-Xylulose 5-phosphate (R01641, EC 2.2.1.1). Catalysed by transketolase: tkt.
Step 12: D-Ribose 5-phosphate <=> D-Ribulose 5-phosphate (R01056, EC 5.3.1.6). Catalysed by ribose 5-phosphate isomerase A: rpiA (K9D25_19475); ribose 5-phosphate isomerase B: rpiB (K9D25_22825).
Step 13: From the product of step 11: D-Xylulose 5-phosphate => D-Ribulose 5-phosphate. D-Ribulose 5-phosphate <=> D-Xylulose 5-phosphate (R01529, EC 5.1.3.1). Catalysed by ribulose-phosphate 3-epimerase: rpe (K9D25_00630), rpe (K9D25_13970).
Step 14: D-Ribulose 5-phosphate => D-Ribulose 1,5-bisphosphate. ATP + D-Ribulose 5-phosphate <=> ADP + D-Ribulose 1,5-bisphosphate (R01523, EC 2.7.1.19). Catalysed by phosphoribulokinase: K9D25_00660.

CAM (Crassulacean acid metabolism), dark (module M00168, complete in this genome)
Step 1: Phosphoenolpyruvate + CO2 => Oxaloacetate. Orthophosphate + Oxaloacetate <=> H2O + Phosphoenolpyruvate + CO2 (R00345, EC 4.1.1.31). Catalysed by phosphoenolpyruvate carboxylase: ppc (K9D25_12865).
Step 2: Oxaloacetate => (S)-Malate. (S)-Malate + NAD+ <=> Oxaloacetate + NADH + H+ (R00342, EC 1.1.1.37). Catalysed by malate dehydrogenase: mdh (K9D25_08040).

CAM (Crassulacean acid metabolism), light (module M00169, complete in this genome)
Step 1: (S)-Malate <=> Pyruvate + CO2. (S)-Malate + NADP+ <=> Pyruvate + CO2 + NADPH + H+ (R00216, EC 1.1.1.40). Catalysed by malate dehydrogenase (oxaloacetate-decarboxylating)(NADP+): K9D25_00225, K9D25_18565.
Step 2: Pyruvate => Phosphoenolpyruvate. ATP + Pyruvate + Orthophosphate <=> AMP + Phosphoenolpyruvate + Diphosphate (R00206, EC 2.7.9.1). Catalysed by pyruvate, orthophosphate dikinase: ppdK (K9D25_04800).

Further reactions
- Oxaloacetate => Phosphoenolpyruvate. ATP + Oxaloacetate <=> ADP + Phosphoenolpyruvate + CO2 (R00341, EC 4.1.1.49). Catalysed by phosphoenolpyruvate carboxykinase (ATP): K9D25_03740.

Modules complete in this genome
- CAM (Crassulacean acid metabolism), dark (M00168)
- Reductive pentose phosphate cycle (Calvin cycle) (M00165)
- CAM (Crassulacean acid metabolism), light (M00169)
